Glutamine biosynthesis in Methanobrevibacter ruminantium M1

Genome GCF_000024185.1 (Euryarchaeota); 5 of 6 orthologous groups present.

- GdhA, Glutamate dehydrogenase (COG0334; EC 1.4.1.2;EC 1.4.1.4): MRU_RS08805 (WP_012956559.1, 444 aa)
  L-glutamate + NAD(+) + H2O = 2-oxoglutarate + NH4(+) + NADH + H(+); L-glutamate + NADP(+) + H2O = 2-oxoglutarate + NH4(+) + NADPH + H(+)
- GlnA, Glutamine synthetase (COG0174; EC 6.3.1.2): MRU_RS01795 (WP_012955158.1, 448 aa), MRU_RS10445 (WP_048812526.1, 445 aa)
  L-glutamate + NH4(+) + ATP = L-glutamine + ADP + phosphate + H(+)
- GltB1, Glutamate synthase domain 1 (COG0067; EC 1.4.1.13): MRU_RS10450 (WP_012956877.1, 305 aa)
  2 L-glutamate + NADP(+) = L-glutamine + 2-oxoglutarate + NADPH + H(+)
- GltB2, Glutamate synthase domain 2 (COG0069; EC 1.4.1.13): MRU_RS04085 (WP_012955612.1, 470 aa), MRU_RS10465 (WP_012956880.1, 495 aa)
  2 L-glutamate + NADP(+) = L-glutamine + 2-oxoglutarate + NADPH + H(+)
- GltB3, Glutamate synthase domain 3 (COG0070; EC 1.4.1.13): MRU_RS10455 (WP_012956878.1, 215 aa)
  2 L-glutamate + NADP(+) = L-glutamine + 2-oxoglutarate + NADPH + H(+)
Not found in this genome: GltD (COG0493)
